A KEGG organism pathway
Organism: Parachlamydia acanthamoebae (Prokaryotes > Bacteria > Chlamydiota > Parachlamydia)
Genes are placed on KEGG's reference pathway by orthology. The organism may not use every step.

## Reactions
  Phenylpyruvate <=> L-Phenylalanine. L-Phenylalanine + 2-Oxoglutarate <=> Phenylpyruvate + L-Glutamate (R00694, EC 2.6.1.1). Catalysed by aspartate aminotransferase: aspC (PUV_01180).
  Phenethylamine <=> Phenylacetaldehyde. Phenethylamine + Oxygen + H2O <=> Phenylacetaldehyde + Ammonia + Hydrogen peroxide (R02613, EC 1.4.3.4). Catalysed by monoamine oxidase: PUV_02260, PUV_17710, maoA (PUV_21080).

This pathway is Phenylalanine metabolism - Parachlamydia acanthamoebae.
KEGG pathway puv00360
Class: Metabolism > Amino acid metabolism
